One subsystem of EMBL GEMs Thermotalea metallivorans B2 1, a genome-scale metabolic model of Thermotalea metallivorans B2 1: 21 reactions and 17 genes.
The model file names no subsystems; reactions are grouped by the subsystem or pathway that their identifiers have in BiGG, VMH, KEGG or MetaCyc, so a group may be only a fragment of its pathway.

1. Acetylornithine deacetylase, EC 3.5.1.16
   N2-Acetyl-L-ornithine + H2O => Acetate + Ornithine  (cytosol)

2. Ornithine carbamoyltransferase, EC 2.1.3.3
   Carbamoyl phosphate + Ornithine <=> L-Citrulline + H+ + Phosphate  (cytosol)
   Genes: WP_068555632.1

3. Argininosuccinate synthase, EC 6.3.4.5
   L-Aspartate + ATP + L-Citrulline => AMP + N(omega)-(L-Arginino)succinate + H+ + Diphosphate  (cytosol)
   Genes: WP_068558048.1

4. Argininosuccinate lyase, EC 4.3.2.1
   N(omega)-(L-Arginino)succinate <=> L-Arginine + Fumarate  (cytosol)
   Genes: WP_068558047.1

5. Arginine decarboxylase, EC 4.1.1.19
   L-Arginine + H+ => Agmatine + CO2  (cytosol)
   Genes: WP_068553868.1

6. Agmatinase, EC 3.5.3.11
   Agmatine + H2O => Putrescine + Urea  (cytosol)
   Genes: WP_068555198.1

7. Spermidine synthase, EC 2.5.1.16
   S-Adenosylmethioninamine + Putrescine => 5-Methylthioadenosine + H+ + Spermidine  (cytosol)
   Genes: WP_068555199.1 or WP_068558001.1

8. Methylthioadenosine nucleosidase, EC 3.2.2.9
   5-Methylthioadenosine + H2O => 5-Methylthio-D-ribose + Adenine  (cytosol)
   Genes: WP_068556026.1

9. Ornithine Decarboxylase, EC 4.1.1.17
   H+ + Ornithine => CO2 + Putrescine  (cytosol)
   Genes: WP_068553868.1

10. Ornithine transaminase, EC 2.6.1.13
   2-Oxoglutarate + Ornithine => L-Glutamate + L-Glutamate 5-semialdehyde  (cytosol)
   Genes: WP_068556423.1

11. L-glutamate 5-semialdehyde dehydratase (spontaneous)
   L-Glutamate 5-semialdehyde => 1-Pyrroline-5-carboxylate + H+ + H2O  (cytosol)
   Genes: none (spontaneous)

12. Pyrroline-5-carboxylate reductase, EC 1.5.1.2
   1-Pyrroline-5-carboxylate + 2 H+ + NADPH => NADP+ + L-Proline  (cytosol)
   Genes: WP_068558078.1

13. Pyrroline-5-carboxylate reductase(nadh), EC 1.5.99.8
   1-Pyrroline-5-carboxylate + 2 H+ + NADH => NAD+ + L-Proline  (cytosol)
   Genes: WP_068558078.1

14. N-acetylglutamate synthase, EC 2.3.1.1
   Acetyl-CoA + L-Glutamate => N-Acetyl-L-glutamate + CoA + H+  (cytosol)
   Genes: WP_068556420.1

15. Acetylglutamate kinase, EC 2.7.2.8
   N-Acetyl-L-glutamate + ATP => N-Acetyl-L-glutamyl 5-phosphate + ADP  (cytosol)
   Genes: WP_068556422.1

16. N-acetyl-g-glutamyl-phosphate reductase, EC 1.2.1.38
   N-Acetyl-L-glutamate 5-semialdehyde + NADP+ + Phosphate <=> N-Acetyl-L-glutamyl 5-phosphate + H+ + NADPH  (cytosol)
   Genes: WP_068556421.1

17. Acetylornithine transaminase, EC 2.6.1.11
   N2-Acetyl-L-ornithine + 2-Oxoglutarate <=> N-Acetyl-L-glutamate 5-semialdehyde + L-Glutamate  (cytosol)
   Genes: WP_068556423.1

18. Adenosylmethionine decarboxylase, EC 4.1.1.50
   S-Adenosyl-L-methionine + H+ => S-Adenosylmethioninamine + CO2  (cytosol)
   Genes: WP_068554589.1

19. Carbamoyl-phosphate synthase (glutamine-hydrolysing), EC 6.3.5.5
   2 ATP + L-Glutamine + H2O + Bicarbonate => 2 ADP + Carbamoyl phosphate + L-Glutamate + 2 H+ + Phosphate  (cytosol)
   Genes: WP_068556425.1 and WP_068556426.1

20. Succinate-semialdehyde dehydrogenase (NAD), EC 1.2.1.24
   H2O + NAD+ + Succinic semialdehyde => 2 H+ + NADH + Succinate  (cytosol)
   Genes: WP_068554218.1

21. Succinate-semialdehyde dehydrogenase (NADP), EC 1.2.1.79
   H2O + NADP+ + Succinic semialdehyde => 2 H+ + NADPH + Succinate  (cytosol)
   Genes: WP_068554218.1

Genes: WP_068556422.1, WP_068556420.1, WP_068556423.1, WP_068554589.1, WP_068555198.1, WP_068556421.1, WP_068553868.1, WP_068558047.1, WP_068558048.1, WP_068556425.1, WP_068556426.1, WP_068556026.1, WP_068555632.1, WP_068558078.1, WP_068555199.1, WP_068558001.1, WP_068554218.1

Subsystem: Arginine and proline metabolism